Protein modification > phosphorylation > protein serine/threonine phosphatase superfamily > PPP Fe-Zn-dependent phosphatase families > PP2A-class  phosphatase complexes > regulatory component B2
Beta vulgaris, MapMan bin assignment (PLAZA 5.0)

Identifier: 18.4.25.1.2.4
Parent bin: Protein modification > phosphorylation > protein serine/threonine phosphatase superfamily > PPP Fe-Zn-dependent phosphatase families > PP2A-class  phosphatase complexes

Genes assigned to this bin (2):
- EL10Ac3g06572
- EL10Ac4g09037
